Pathway: Ubiquinone and other terpenoid-quinone biosynthesis - Mycobacterium xenopi
KEGG pathway mxe00130
Organism: Mycobacterium xenopi (Prokaryotes > Bacteria > Actinomycetota > Mycobacterium)
Genes are placed on KEGG's reference pathway by orthology. The organism may not use every step.
Class: Metabolism > Metabolism of cofactors and vitamins

Menaquinone biosynthesis, chorismate (+ polyprenyl-PP) => menaquinol (module M00116, partly present):
Step 1: Chorismate <=> Isochorismate (R01717, EC 5.4.4.2). Catalysed by isochorismate synthase: entC (MYXE_36590).
Step 2: Isochorismate => 2-Succinyl-5-enolpyruvyl-6-hydroxy-3-cyclohexene-1-carboxylate. Isochorismate + 2-Oxoglutarate <=> 2-Succinyl-5-enolpyruvyl-6-hydroxy-3-cyclohexene-1-carboxylate + CO2 (R08165, EC 2.2.1.9). Catalysed by 2-succinyl-5-enolpyruvyl-6-hydroxy-3-cyclohexene-1-carboxylate synthase: menD (MYXE_41500).
Step 3: 2-Succinyl-5-enolpyruvyl-6-hydroxy-3-cyclohexene-1-carboxylate => (1R,6R)-6-Hydroxy-2-succinylcyclohexa-2,4-diene-1-carboxylate. Reaction R08166. No gene is listed for this step.
Step 4: (1R,6R)-6-Hydroxy-2-succinylcyclohexa-2,4-diene-1-carboxylate => 2-Succinylbenzoate. 2-Succinylbenzoate + H2O <=> (1R,6R)-6-Hydroxy-2-succinylcyclohexa-2,4-diene-1-carboxylate (R04031, EC 4.2.1.113). Catalysed by o-succinylbenzoate synthase: menC (MYXE_41540).
Step 5: 2-Succinylbenzoate => 2-Succinylbenzoyl-CoA. ATP + 2-Succinylbenzoate + CoA <=> AMP + Diphosphate + 2-Succinylbenzoyl-CoA (R04030, EC 6.2.1.26). Catalysed by o-succinylbenzoate---CoA ligase: menE (MYXE_41650).
Step 6: 2-Succinylbenzoyl-CoA <=> 1,4-Dihydroxy-2-naphthoyl-CoA. 2-Succinylbenzoyl-CoA <=> 1,4-Dihydroxy-2-naphthoyl-CoA + H2O (R07263, EC 4.1.3.36). Catalysed by naphthoate synthase: menB (MYXE_41590).
Step 7: 1,4-Dihydroxy-2-naphthoyl-CoA => 1,4-Dihydroxy-2-naphthoate. 1,4-Dihydroxy-2-naphthoyl-CoA + H2O <=> 1,4-Dihydroxy-2-naphthoate + CoA (R07262, EC 3.1.2.28). Catalysed by 1,4-dihydroxy-2-naphthoyl-CoA hydrolase: MYXE_25630.
Step 8: 1,4-Dihydroxy-2-naphthoate + all-trans-Polyprenyl diphosphate => Demethylmenaquinol. all-trans-Polyprenyl diphosphate + 1,4-Dihydroxy-2-naphthoate <=> Demethylmenaquinol + Diphosphate + CO2 (R10757, EC 2.5.1.74). Catalysed by 1,4-dihydroxy-2-naphthoate polyprenyltransferase: menA (MYXE_41770), MYXE_43040.
Step 9: Demethylmenaquinol => Menaquinol. Demethylmenaquinol + S-Adenosyl-L-methionine <=> Menaquinol + S-Adenosyl-L-homocysteine (R09736, EC 2.1.1.163). Catalysed by demethylmenaquinone methyltransferase / 2-methoxy-6-polyprenyl-1,4-benzoquinol methylase: menG (MYXE_41460).

Further reactions:
  2-Methoxy-6-all-trans-polyprenyl-1,4-benzoquinol => 5-Methoxy-2-methyl-3-(all-trans-polyprenyl)benzene-1,4-diol. S-Adenosyl-L-methionine + 2-Methoxy-6-all-trans-polyprenyl-1,4-benzoquinol <=> S-Adenosyl-L-homocysteine + 5-Methoxy-2-methyl-3-(all-trans-polyprenyl)benzene-1,4-diol (R09737, EC 2.1.1.201). Catalysed by demethylmenaquinone methyltransferase / 2-methoxy-6-polyprenyl-1,4-benzoquinol methylase: menG.
  2-Polyprenyl-6-methoxy-1,4-benzoquinone + S-Adenosyl-L-methionine <=> 2-Polyprenyl-3-methyl-6-methoxy-1,4-benzoquinone + S-Adenosyl-L-homocysteine (R08774). Catalysed by demethylmenaquinone methyltransferase / 2-methoxy-6-polyprenyl-1,4-benzoquinol methylase: menG.
